Lipoprotein biosynthesis (diacylglyceryl transfer) in Marinobacter pelagius

Class: Protein modification. Proteins placed by automatic annotation (unreviewed entries).

Member: phosphatidylglycerol--prolipoprotein diacylglyceryl transferase (EC 2.5.1.145). Genes: lgt (SAMN04487961_2945, A0A1I4YHJ5)
  L-cysteinyl-[prolipoprotein] + a 1,2-diacyl-sn-glycero-3-phospho-(1'-sn-glycerol) = an S-1,2-diacyl-sn-glyceryl-L-cysteinyl-[prolipoprotein] + sn-glycerol 1-phosphate + H(+) [RHEA:56712]
